Protein lipoylation via endogenous pathway in Rhizocola hellebori

Class: Protein modification. Proteins placed by automatic annotation (unreviewed entries).

Sub-pathway: protein N(6)-(lipoyl)lysine from octanoyl-[acyl-carrier-protein]
Step 1 of 2: lipoyl(octanoyl) transferase (EC 2.3.1.181). Genes: lipB (Rhe02_74440, A0A8J3QG16)
  octanoyl-[ACP] + L-lysyl-[protein] = N(6)-octanoyl-L-lysyl-[protein] + holo-[ACP] + H(+) [RHEA:17665]
Step 2 of 2: lipoyl synthase (EC 2.8.1.8). Genes: lipA (Rhe02_74420, A0A8J3QEI5)
  [[Fe-S] cluster scaffold protein carrying a second [4Fe-4S](2+) cluster] + N(6)-octanoyl-L-lysyl-[protein] + 2 oxidized [2Fe-2S]-[ferredoxin] + 2 S-adenosyl-L-methionine + 4 H(+) = [[Fe-S] cluster scaffold protein] + N(6)-[(R)-dihydrolipoyl]-L-lysyl-[protein] + 4 Fe(3+) + 2 hydrogen sulfide + 2 5'-deoxyadenosine + 2 L-methionine + 2 reduced [2Fe-2S]-[ferredoxin] [RHEA:16585]
